Organism: Puccinia striiformis. Proteins placed by automatic annotation (unreviewed entries).

Member: alpha-1,6-mannosyl-glycoprotein 6-beta-N-acetylglucosaminyltransferase (EC 2.4.1.155). Genes: PSTT_06332 (A0A2S4VKK5)
  N(4)-{beta-D-GlcNAc-(1->2)-[beta-D-GlcNAc-(1->4)]-alpha-D-Man-(1->3)-[beta-D-GlcNAc-(1->2)-alpha-D-Man-(1->6)]-beta-D-Man-(1->4)-beta-D-GlcNAc-(1->4)-beta-D-GlcNAc}-L-asparaginyl-[protein] + UDP-N-acetyl-alpha-D-glucosamine = N(4)-{beta-D-GlcNAc-(1->2)-[beta-D-GlcNAc-(1->4)]-alpha-D-Man-(1->3)-[beta-D-GlcNAc-(1->2)-[beta-D-GlcNAc-(1->6)]-alpha-D-Man-(1->6)]-beta-D-Man-(1->4)-beta-D-GlcNAc-(1->4)-beta-D-GlcNAc}-L-asparaginyl-[protein] + UDP + H(+) [RHEA:16921]
Member: dolichyl-phosphate-mannose--protein mannosyltransferase (EC 2.4.1.109). Genes: PSHT_15928 (A0A2S4UCG0), PSHT_12428 (A0A2S4UWK1), PSHT_07648 (A0A2S4VWB6), PSTT_03089 (A0A2S4VXR6)
  a di-trans,poly-cis-dolichyl beta-D-mannosyl phosphate + L-seryl-[protein] = 3-O-(alpha-D-mannosyl)-L-seryl-[protein] + a di-trans,poly-cis-dolichyl phosphate + H(+) [RHEA:17377]
  a di-trans,poly-cis-dolichyl beta-D-mannosyl phosphate + L-threonyl-[protein] = 3-O-(alpha-D-mannosyl)-L-threonyl-[protein] + a di-trans,poly-cis-dolichyl phosphate + H(+) [RHEA:53396]
Member: dolichyl-phosphate beta-D-mannosyltransferase (EC 2.4.1.83). Genes: PSHT_16341 (A0A2S4UAP0), PSTT_12034 (A0A2S4UXV0)
  a di-trans,poly-cis-dolichyl phosphate + GDP-alpha-D-mannose = a di-trans,poly-cis-dolichyl beta-D-mannosyl phosphate + GDP [RHEA:21184]
Member: GDP-Man:Man1GlcNAc2-PP-dolichol alpha-1,3-mannosyltransferase (EC 2.4.1.132); GDP-Man:Man2GlcNAc2-PP-dolichol alpha-1,6-mannosyltransferase (EC 2.4.1.257). Genes: PSHT_12027 (A0A2S4UZD1)
  a beta-D-Man-(1->4)-beta-D-GlcNAc-(1->4)-alpha-D-GlcNAc-diphospho-di-trans,poly-cis-dolichol + GDP-alpha-D-mannose = an alpha-D-Man-(1->3)-beta-D-Man-(1->4)-beta-D-GlcNAc-(1->4)-alpha-D-GlcNAc-diphospho-di-trans,poly-cis-dolichol + GDP + H(+) [RHEA:29515]
  an alpha-D-Man-(1->3)-beta-D-Man-(1->4)-beta-D-GlcNAc-(1->4)-alpha-D-GlcNAc-diphospho-di-trans,poly-cis-dolichol + GDP-alpha-D-mannose = an alpha-D-Man-(1->3)-[alpha-D-Man-(1->6)]-beta-D-Man-(1->4)-beta-D-GlcNAc-(1->4)-alpha-D-GlcNAc-diphospho-di-trans,poly-cis-dolichol + GDP + H(+) [RHEA:29519]
Member: GDP-Man:Man3GlcNAc2-PP-dolichol alpha-1,2-mannosyltransferase (EC 2.4.1.131). Genes: PSTT_08135 (A0A2S4VDP9), PSHT_06864 (A0A2S4W2U8)
  an alpha-D-Man-(1->3)-[alpha-D-Man-(1->6)]-beta-D-Man-(1->4)-beta-D-GlcNAc-(1->4)-alpha-D-GlcNAc-diphospho-di-trans,poly-cis-dolichol + 2 GDP-alpha-D-mannose = an alpha-D-Man-(1->2)-alpha-D-Man-(1->2)-alpha-D-Man-(1->3)-[alpha-D-Man-(1->6)]-beta-D-Man-(1->4)-beta-D-GlcNAc-(1->4)-alpha-D-GlcNAc-diphospho-di-trans,poly-cis-dolichol + 2 GDP + 2 H(+) [RHEA:29523]
Member: dolichyl-P-Man:Man5GlcNAc2-PP-dolichol alpha-1,3-mannosyltransferase (EC 2.4.1.258). Genes: PSHT_09664 (A0A2S4VF82)
  an alpha-D-Man-(1->2)-alpha-D-Man-(1->2)-alpha-D-Man-(1->3)-[alpha-D-Man-(1->6)]-beta-D-Man-(1->4)-beta-D-GlcNAc-(1->4)-alpha-D-GlcNAc-diphospho-di-trans,poly-cis-dolichol + a di-trans,poly-cis-dolichyl beta-D-mannosyl phosphate = an alpha-D-Man-(1->2)-alpha-D-Man-(1->2)-alpha-D-Man-(1->3)-[alpha-D-Man-(1->3)-alpha-D-Man-(1->6)]-beta-D-Man-(1->4)-beta-D-GlcNAc-(1->4)-alpha-D-GlcNAc-diphospho-di-trans,poly-cis-dolichol + a di-trans,poly-cis-dolichyl phosphate + H(+) [RHEA:29527]
Member: dolichyl-P-Man:Man7GlcNAc2-PP-dolichol alpha-1,6-mannosyltransferase (EC 2.4.1.260). Genes: PSTT_15832 (A0A2S4UFZ7), PSTT_08604 (A0A2S4VBJ5)
  an alpha-D-Man-(1->2)-alpha-D-Man-(1->2)-alpha-D-Man-(1->3)-[alpha-D-Man-(1->2)-alpha-D-Man-(1->3)-alpha-D-Man-(1->6)]-beta-D-Man-(1->4)-beta-D-GlcNAc-(1->4)-alpha-D-GlcNAc-diphospho-di-trans,poly-cis-dolichol + a di-trans,poly-cis-dolichyl beta-D-mannosyl phosphate = an alpha-D-Man-(1->2)-alpha-D-Man-(1->2)-alpha-D-Man-(1->3)-[alpha-D-Man-(1->2)-alpha-D-Man-(1->3)-[alpha-D-Man-(1->6)]-alpha-D-Man-(1->6)]-beta-D-Man-(1->4)-beta-D-GlcNAc-(1->4)-alpha-D-GlcNAc-diphospho-di-trans,poly-cis-dolichol + a di-trans,poly-cis-dolichyl phosphate + H(+) [RHEA:29535]
Member: dolichyl-P-Glc:Glc1Man9GlcNAc2-PP-dolichol alpha-1,3-glucosyltransferase (EC 2.4.1.265). Genes: PSHT_10830 (A0A2S4V794), PSTT_04481 (A0A2S4VSB0)
  an alpha-D-Glc-(1->3)-alpha-D-Man-(1->2)-alpha-D-Man-(1->2)-alpha-D-Man-(1->3)-[alpha-D-Man-(1->2)-alpha-D-Man-(1->3)-[alpha-D-Man-(1->2)-alpha-D-Man-(1->6)]-alpha-D-Man-(1->6)]-beta-D-Man-(1->4)-beta-D-GlcNAc-(1->4)-alpha-D-GlcNAc-diphospho-di-trans,poly-cis-dolichol + a di-trans,poly-cis-dolichyl beta-D-glucosyl phosphate = an alpha-D-Glc-(1->3)-alpha-D-Glc-(1->3)-alpha-D-Man-(1->2)-alpha-D-Man-(1->2)-alpha-D-Man-(1->3)-[alpha-D-Man-(1->2)-alpha-D-Man-(1->3)-[alpha-D-Man-(1->2)-alpha-D-Man-(1->6)]-alpha-D-Man-(1->6)]-beta-D-Man-(1->4)-beta-D-GlcNAc-(1->4)-alpha-D-GlcNAc-diphospho-di-trans,poly-cis-dolichol + a di-trans,poly-cis-dolichyl phosphate + H(+) [RHEA:31307]
Member: ditrans,polycis-polyprenyl diphosphate synthase [(2E,6E)-farnesyl diphosphate specific] (EC 2.5.1.87). Genes: PSTT_05632 (A0A2S4VMX2), PSHT_00380 (A0A2S4WN90)
  n isopentenyl diphosphate + (2E,6E)-farnesyl diphosphate = a di-trans,poly-cis-polyprenyl diphosphate + n diphosphate [RHEA:53008]
Member: dolichyl-phosphate-mannose--protein mannosyltransferase (EC 2.4.1.109). Genes: PSTT_17065 (A0A2S4U9R4), PSTT_16513 (A0A2S4UCM4), PSHT_11076 (A0A2S4V5M9), PSTT_07461 (A0A2S4VG91)
  a di-trans,poly-cis-dolichyl beta-D-mannosyl phosphate + L-threonyl-[protein] = 3-O-(alpha-D-mannosyl)-L-threonyl-[protein] + a di-trans,poly-cis-dolichyl phosphate + H(+) [RHEA:53396]
  a di-trans,poly-cis-dolichyl beta-D-mannosyl phosphate + L-seryl-[protein] = 3-O-(alpha-D-mannosyl)-L-seryl-[protein] + a di-trans,poly-cis-dolichyl phosphate + H(+) [RHEA:17377]
Other members. Genes: PSHT_16208 (A0A2S4UAZ3), PSTT_16511 (A0A2S4UCS6), PSTT_16283 (A0A2S4UDH4), PSHT_15120 (A0A2S4UGX3), PSHT_15118 (A0A2S4UH27), PSTT_14860 (A0A2S4UKD9), PSHT_14138 (A0A2S4ULK6), PSHT_14137 (A0A2S4ULL7), PSHT_13580 (A0A2S4UPX7), PSHT_13379 (A0A2S4URG7), PSHT_12337 (A0A2S4UX56), PSTT_11387 (A0A2S4V0L2), PSHT_11438 (A0A2S4V3C5), PSTT_09232 (A0A2S4V9B9), PSTT_09234 (A0A2S4V9C5), PSTT_06979 (A0A2S4VIE9), PSTT_06487 (A0A2S4VK18), PSHT_07906 (A0A2S4VTX4), PSTT_03767 (A0A2S4VUZ3), PSTT_00531 (A0A2S4W6J2), PSHT_05339 (A0A2S4WAT3), PSHT_04916 (A0A2S4WBV1), PSHT_02410 (A0A2S4WHY1)

Pathway: protein glycosylation (protein modification) in Puccinia striiformis.
